Solute transport > channels > AMT family > ammonium transporter (AMT2/3)
Citrus clementina, MapMan bin assignment (PLAZA 5.0)

Identifier: 24.3.4.2
Parent bin: Solute transport > channels > AMT family

Genes assigned to this bin (6):
- LOC18048000 (ammonium transporter 3 member 1)
- LOC18054932 (ammonium transporter 3 member 1)
- LOC18036744 (ammonium transporter 3 member 2)
- LOC18040653 (ammonium transporter 3 member 2)
- LOC18036813 (ammonium transporter 3 member 1)
- LOC18038377 (ammonium transporter 2)
